Organism: Zea mays
Source: MapMan bin assignment (PLAZA 5.0)

Genes assigned to this bin (1):
- LOC100276597 (uncharacterized LOC100276597)

MapMan bin: Cell cycle organisation > DNA replication > preinitiation > MCM replicative DNA helicase complex > associated component BICE1
Identifier: 13.2.1.2.8
Parent bin: Cell cycle organisation > DNA replication > preinitiation > MCM replicative DNA helicase complex
